A KEGG organism pathway
Organism: Pectobacterium actinidiae (Prokaryotes > Bacteria > Enterobacteria > Pectobacterium)
Genes are placed on KEGG's reference pathway by orthology. The organism may not use every step.

Genes
* gapA (M9782_12375): glyceraldehyde-3-phosphate dehydrogenase [K00134; EC 1.2.1.12]

The pathway described above: Pathogenic Escherichia coli infection - Pectobacterium actinidiae
KEGG pathway pacb05130
Class: Human Diseases > Infectious disease: bacterial

Enteropathogenic E. coli (EPEC) and enterohemorrhagic E. coli (EHEC) are closely related pathogenic strains of Escherichia coli. The hallmark of EPEC/EHEC infections is induction of attaching and effacing (A/E) lesions that damage intestinal epithelial cells. The capacity to form A/E lesions is encoded mainly by the locus of enterocyte effacement (LEE) pathogenicity island. Tir, Map, EspF, EspG are known LEE-encoded effector proteins secreted via the type III secretion system, which is also LEE-encoded, into the host cell. EPEC and EHEC Tir's link the extracellular bacterium to the cell cytoskeleton. Map and EspF are involved in mitochondrion membrane permeabilization. EspG interacts with tubulins and stimulates microtubule destabilization. LEE-encoded adhesin or intimin (Eae) is exported via the general secretory pathway to the periplasm, where it is inserted into the outer membrane. In addition to Tir, two potential host cell-carried intimin receptors, beta1 integrin (ITGB1) and nucleolin (NCL), have so far been identified. The distinguishing feature of EHEC is the elaboration of Shiga-like toxin (Stx). Stx cleaves ribosomal RNA, thereby disrupting protein synthesis and killing the intoxicated epithelial or endothelial cells.
